# Pex2
Organism: Mus musculus (translated from human by orthology)
Evidence: text mining, prediction, high-throughput screens or automatic expansion of pathway diagrams; not curated as such by hand
Identifier: Q91YZ5

Text-mined or predicted regulation:
Atf1 (Cyclic AMP-dependent transcription factor ATF-1) induces transcription of Pex2 [GEREDB; PMID 16603158]
E2f4 (Transcription factor E2F4) regulates transcription of Pex2 [HTRIdb, PAZAR, DoRothEA confidence D; PMID 17531812]
Transcription factors without a cited paper, each regulates transcription of Pex2: Cebpa, Ctcf, E2f1, Fos, Foxa1, Gata2, Gata3, Hnf4a, Sox2, Stat1, Tfap2c, Tp53 [PAZAR, DoRothEA confidence D]; Ets1 [HOCOMOCO, PAZAR, DoRothEA confidence C]; Stat5b [ReMap, DoRothEA confidence D]